Organism: Roseateles puraquae. Proteins placed by automatic annotation (unreviewed entries).

Other members. Genes: acpP (CDO81_12890, A0A254N9A0)

Pathway: KDO(2)-lipid A biosynthesis (glycolipid biosynthesis) in Roseateles puraquae.
